Organism: Actinomyces bowdenii. Proteins placed by automatic annotation (unreviewed entries).

Member: glycerol-3-phosphate dehydrogenase [NAD(P)(+)] (EC 1.1.1.94); glycerol-3-phosphate dehydrogenase (NAD(+)) (EC 1.1.1.8). Genes: gpsA (EII10_04900, A0A3P1VB13)
  sn-glycerol 3-phosphate + NAD(+) = dihydroxyacetone phosphate + NADH + H(+) [RHEA:11092]
  sn-glycerol 3-phosphate + NADP(+) = dihydroxyacetone phosphate + NADPH + H(+) [RHEA:11096]

Pathway: glycerophospholipid metabolism (membrane lipid metabolism) in Actinomyces bowdenii.
